Organism: Halovivax ruber XH-70. Proteins placed by automatic annotation (unreviewed entries).

Member: 7-cyano-7-deazaguanine synthase (EC 6.3.4.20). Genes: queC (Halru_0597, L0IB99)
  7-carboxy-7-carbaguanine + NH4(+) + 2 ATP = 7-cyano-7-carbaguanine + 2 AMP + 2 diphosphate + 2 H(+) [RHEA:27982]

Pathway: 7-cyano-7-deazaguanine biosynthesis (purine metabolism) in Halovivax ruber XH-70.
